N(7)-methylguanine-tRNA biosynthesis in Corynebacterium suranareeae

Class: tRNA modification. Proteins placed by automatic annotation (unreviewed entries).

Member: tRNA (guanine(46)-N(7))-methyltransferase (EC 2.1.1.33). Genes: trmB (N24_2963, A0A169S6Y8)
  guanosine(46) in tRNA + S-adenosyl-L-methionine = N(7)-methylguanosine(46) in tRNA + S-adenosyl-L-homocysteine [RHEA:42708]
